# Phenylalanine, tyrosine and tryptophan biosynthesis - Halorarum halophilum
KEGG pathway halg00400
Organism: Halorarum halophilum (Prokaryotes > Archaea > Methanobacteriota > Halorarum)
Projected from a reference pathway through KEGG orthologs, so not all of it need apply to this organism.
Class: Metabolism > Amino acid metabolism

Tryptophan biosynthesis, chorismate => tryptophan (module M00023, complete in this genome)
(1) Chorismate => Anthranilate. Chorismate + Ammonia <=> Anthranilate + Pyruvate + H2O (R00985, EC 4.1.3.27). Catalysed by anthranilate synthase component I: trpE (HUG10_09855), HUG10_13945; anthranilate synthase component II: HUG10_09860, HUG10_13940. Alternatively: Chorismate + L-Glutamine <=> Anthranilate + Pyruvate + L-Glutamate (R00986, EC 4.1.3.27). Catalysed by anthranilate synthase component I: trpE, HUG10_13945; anthranilate synthase component II: HUG10_09860, HUG10_13940.
(2) Anthranilate <=> N-(5-Phospho-D-ribosyl)anthranilate. N-(5-Phospho-D-ribosyl)anthranilate + Diphosphate <=> Anthranilate + 5-Phospho-alpha-D-ribose 1-diphosphate (R01073, EC 2.4.2.18). Catalysed by anthranilate phosphoribosyltransferase: HUG10_09630, trpD (HUG10_09845).
(3) N-(5-Phospho-D-ribosyl)anthranilate <=> 1-(2-Carboxyphenylamino)-1-deoxy-D-ribulose 5-phosphate (R03509, EC 5.3.1.24). Catalysed by phosphoribosylanthranilate isomerase: HUG10_09850.
(4) 1-(2-Carboxyphenylamino)-1-deoxy-D-ribulose 5-phosphate <=> Indoleglycerol phosphate. 1-(2-Carboxyphenylamino)-1-deoxy-D-ribulose 5-phosphate <=> Indoleglycerol phosphate + CO2 + H2O (R03508, EC 4.1.1.48). Catalysed by indole-3-glycerol phosphate synthase: HUG10_01080.
(5) Indoleglycerol phosphate <=> L-Tryptophan. L-Serine + Indoleglycerol phosphate <=> L-Tryptophan + D-Glyceraldehyde 3-phosphate + H2O (R02722, EC 4.2.1.20). Catalysed by tryptophan synthase alpha chain: HUG10_01090; tryptophan synthase beta chain: trpB (HUG10_01085).

Shikimate pathway, phosphoenolpyruvate + erythrose-4P => chorismate (module M00022, partly present)
(1) Phosphoenolpyruvate + D-Erythrose 4-phosphate => 2-Dehydro-3-deoxy-D-arabino-heptonate 7-phosphate. Reaction R01826. No gene is listed for this step.
(2) 2-Dehydro-3-deoxy-D-arabino-heptonate 7-phosphate => 3-Dehydroquinate. Reaction R03083. No gene is listed for this step.
(3) 3-Dehydroquinate <=> 3-Dehydroshikimate. 3-Dehydroquinate <=> 3-Dehydroshikimate + H2O (R03084, EC 4.2.1.10). Catalysed by 3-dehydroquinate dehydratase I: HUG10_01110, HUG10_15925, HUG10_15930.
(4) 3-Dehydroshikimate <=> Shikimate. Shikimate + NADP+ <=> 3-Dehydroshikimate + NADPH + H+ (R02413, EC 1.1.1.25). Catalysed by shikimate dehydrogenase: aroE (HUG10_13955).
(5) Shikimate => Shikimate 3-phosphate. ATP + Shikimate <=> ADP + Shikimate 3-phosphate (R02412, EC 2.7.1.71). Catalysed by shikimate kinase: HUG10_05635.
(6) Shikimate 3-phosphate <=> 5-O-(1-Carboxyvinyl)-3-phosphoshikimate. Phosphoenolpyruvate + Shikimate 3-phosphate <=> Orthophosphate + 5-O-(1-Carboxyvinyl)-3-phosphoshikimate (R03460, EC 2.5.1.19). Catalysed by 3-phosphoshikimate 1-carboxyvinyltransferase: aroA (HUG10_05750).
(7) 5-O-(1-Carboxyvinyl)-3-phosphoshikimate => Chorismate. 5-O-(1-Carboxyvinyl)-3-phosphoshikimate <=> Chorismate + Orthophosphate (R01714, EC 4.2.3.5). Catalysed by chorismate synthase: aroC (HUG10_05775).

Phenylalanine biosynthesis, chorismate => phenylpyruvate => phenylalanine (module M00024, partly present)
(1) Chorismate <=> Prephenate (R01715, EC 5.4.99.5). Catalysed by chorismate mutase: HUG10_05640.
(2) Prephenate => Phenylpyruvate. Prephenate <=> Phenylpyruvate + H2O + CO2 (R01373, EC 4.2.1.51). Catalysed by prephenate dehydratase: pheA (HUG10_16875).
(3) Phenylpyruvate <=> L-Phenylalanine. L-Phenylalanine + 2-Oxoglutarate <=> Phenylpyruvate + L-Glutamate (R00694, EC 2.6.1.1, 2.6.1.9). Catalysed by aspartate aminotransferase: HUG10_05280, HUG10_08425, HUG10_14010, HUG10_14920; histidinol-phosphate aminotransferase: HUG10_05835.

Tyrosine biosynthesis, chorismate => HPP => tyrosine (module M00025, partly present)
(1) Chorismate <=> Prephenate. Reaction R01715 (HUG10_05640), as in step 1 of module M00024.
(2) Prephenate <=> 3-(4-Hydroxyphenyl)pyruvate. Prephenate + NAD+ <=> 3-(4-Hydroxyphenyl)pyruvate + CO2 + NADH + H+ (R01728, EC 1.3.1.12). Catalysed by prephenate dehydrogenase: HUG10_05720.
(3) 3-(4-Hydroxyphenyl)pyruvate <=> L-Tyrosine. L-Tyrosine + 2-Oxoglutarate <=> 3-(4-Hydroxyphenyl)pyruvate + L-Glutamate (R00734, EC 2.6.1.1, 2.6.1.9). Catalysed by aspartate aminotransferase: HUG10_05280, HUG10_08425, HUG10_14010, HUG10_14920; histidinol-phosphate aminotransferase: HUG10_05835.

Further reactions
- L-Arogenate => L-Phenylalanine. L-Arogenate <=> L-Phenylalanine + H2O + CO2 (R00691, EC 4.2.1.51). Catalysed by prephenate dehydratase: pheA.
- Indoleglycerol phosphate <=> Indole. Indoleglycerol phosphate <=> Indole + D-Glyceraldehyde 3-phosphate (R02340, EC 4.2.1.20). Catalysed by tryptophan synthase alpha chain: HUG10_01090; tryptophan synthase beta chain: trpB.
- Indole => L-Tryptophan. L-Serine + Indole <=> L-Tryptophan + H2O (R00674, EC 4.2.1.20). Catalysed by tryptophan synthase alpha chain: HUG10_01090; tryptophan synthase beta chain: trpB.
- 6-Deoxy-5-ketofructose 1-phosphate + L-Aspartate 4-semialdehyde => 2-Amino-3,7-dideoxy-D-threo-hept-6-ulosonic acid. L-Aspartate 4-semialdehyde + 6-Deoxy-5-ketofructose 1-phosphate <=> 2-Amino-3,7-dideoxy-D-threo-hept-6-ulosonic acid + Hydroxypyruvaldehyde phosphate (R08568, EC 2.2.1.10). Catalysed by fructose-bisphosphate aldolase / 2-amino-3,7-dideoxy-D-threo-hept-6-ulosonate synthase: HUG10_01095.
- 2-Amino-3,7-dideoxy-D-threo-hept-6-ulosonic acid => 3-Dehydroquinate. 2-Amino-3,7-dideoxy-D-threo-hept-6-ulosonic acid + H2O + NAD+ <=> 3-Dehydroquinate + Ammonia + NADH + H+ (R08569, EC 1.4.1.24). Catalysed by 3-dehydroquinate synthase II: HUG10_01105.

Modules complete in this genome
- Tryptophan biosynthesis, chorismate => tryptophan (M00023)
